Gluconeogenesis in Hericium alpestre

Class: Carbohydrate biosynthesis. Proteins placed by automatic annotation (unreviewed entries).

Member: phosphoenolpyruvate carboxykinase (ATP) (EC 4.1.1.49). Genes: EWM64_g7202 (A0A4Y9ZSM2)
  oxaloacetate + ATP = phosphoenolpyruvate + ADP + CO2 [RHEA:18617]
Member: pyruvate carboxylase (EC 6.4.1.1). Genes: EWM64_g5946 (A0A4Y9ZT40)
  hydrogencarbonate + pyruvate + ATP = oxaloacetate + ADP + phosphate + H(+) [RHEA:20844]
